Reactions with no subsystem in Salinicoccus albus DSM 19776 YIM Y21
Subsystem of EMBL GEMs Salinicoccus albus DSM 19776 YIM Y21, a genome-scale metabolic model of Salinicoccus albus DSM 19776 YIM Y21. It holds 9 reactions and 8 genes.

1. NAD(P)H-flavin oxidoreductase (FLDO), EC 1.5.1.39
   Reduced FMN + NADP+ -> FMN + H+ + NADPH  (cytosol)
   Genes: WP_020008087.1

2. Glutathione peroxidase (GTHPe_1)
   Oxidized glutathione + 2 H2O <-> 2 Reduced glutathione + Hydrogen peroxide  (extracellular space)
   Genes: WP_020008091.1

3. Acetohydroxy acid isomeroreductase (KARA1i), EC 1.1.1.86
   (S)-2-Acetolactate + H+ + NADPH -> (R)-2,3-Dihydroxy-3-methylbutanoate + NADP+  (cytosol)
   Genes: WP_020008772.1

4. Nicotinate phosphoribosyltransferase (NCTPPRT)
   Nicotinate D-ribonucleotide + Diphosphate <-> H+ + Nicotinate + 5-Phospho-alpha-D-ribose 1-diphosphate  (cytosol)
   Genes: WP_020008027.1

5. NADH oxidase (NOX), EC 1.6.3.3
   H+ + NADH + O2 -> Hydrogen peroxide + NAD+  (cytosol)
   Genes: WP_020006320.1 and WP_020008245.1

6. OP4ENH3, EC 4.2.1.80
   H2O + 2-Oxopent-4-enoate -> 4-Hydroxy-2-oxopentanoate  (cytosol)
   Genes: WP_020006745.1

7. HOPNTAL3, EC 4.1.3.39
   4-Hydroxy-2-oxopentanoate -> Acetaldehyde + Pyruvate  (cytosol)
   Genes: WP_020007351.1

8. Pyruvate synthase (POR_2)
   CoA + Pyruvate + Ferredoxin (oxidized form 4:2) <-> Acetyl-CoA + CO2 + H+ + Ferredoxin (reduced form 4:2)  (cytosol)

9. Biomass reaction (Growth)
   0.000215957 10-Formyltetrahydrofolate + 0.497466 L-Alanine + 0.000215957 S-Adenosyl-L-methionine + 0.286451 L-Arginine + 0.233442 L-Asparagine + 0.233442 L-Aspartate + 52.4155 ATP + 0.00504062 Calcium + 0.00504062 Chloride + 0.000557809 CoA + 9.68419e-05 Co2+ + 0.129292 CTP + 0.000686609 Cu2+ + 0.0886878 L-Cysteine + 0.0253397 DATP + 0.0261638 DCTP + 0.0261638 DGTP + 0.0253397 DTTP + 0.000215957 FAD + 0.00650293 Fe2+ + 0.00756142 Fe3+ + 0.254849 L-Glutamine + 0.254849 L-Glutamate + 0.59329 Glycine + 0.208303 GTP + 47.0666 H2O + 0.0917461 L-Histidine + 0.281354 L-Isoleucine + 0.189029 Potassium + 0.436303 L-Leucine + 0.332324 L-Lysine + 0.148832 L-Methionine + 0.00840103 Magnesium + 0.000215957 5,10-Methylenetetrahydrofolate + 0.000669178 Mn2+ + 9.68419e-05 Menaquinol 8 + 0.00177318 NAD+ + 0.000432883 NADP+ + 0.179414 L-Phenylalanine + 0.214074 L-Proline + 0.000215957 Pyridoxal 5'-phosphate + 0.000215957 Riboflavin + 0.208977 L-Serine + 0.004201 Sulfate + 0.000215957 5,6,7,8-Tetrahydrofolate + 0.000215957 Thiamine diphosphate + 0.245675 L-Threonine + 0.0550478 L-Tryptophan + 0.133541 L-Tyrosine + 0.0968419 Undecaprenyl-diphospho-N-acetylmuramoyl-(N-acetylglucosamine)-L-ala-D-glu-meso-2,6-diaminopimeloyl-D-ala-D-ala + 0.139553 UTP + 0.409798 L-Valine + 0.000330231 Zinc -> 52.2462 ADP + 52.2462 H+ + 52.242 Phosphate + 0.749462 Diphosphate  (cytosol)